# N-Glycan biosynthesis - Watersipora subatra (red ripple bryozoan)
KEGG pathway wsb00510
Organism: Watersipora subatra (red ripple bryozoan) (Eukaryotes > Animals > other Protostomes > Bryozoa)
Derived from the reference map by orthology, which does not show that the pathway is active here.
Only part of this genome's gene assignments is listed here.
Class: Metabolism > Glycan biosynthesis and metabolism

## Reactions
(GlcNAc)2 (Man)1 (PP-Dol)1 => (GlcNAc)2 (Man)2 (PP-Dol)1. GDP-D-mannose + G00003 <=> GDP + G00004 (R05973, EC 2.4.1.132). Catalysed by alpha-1,3/alpha-1,6-mannosyltransferase: 137398821.
(GlcNAc)2 (Man)2 (PP-Dol)1 => (GlcNAc)2 (Man)3 (PP-Dol)1. GDP-D-mannose + G00004 <=> GDP + G00005 (R06238, EC 2.4.1.257). Catalysed by alpha-1,3/alpha-1,6-mannosyltransferase: 137398821.
(Glc)3 (GlcNAc)2 (Man)9 (PP-Dol)1 + Protein asparagine => Dolichyl diphosphate + (Glc)3 (GlcNAc)2 (Man)9 (Asn)1. Protein asparagine + G00008 <=> Dolichyl diphosphate + G00009 (R05976, EC 2.4.99.18). Catalysed by dolichyl-diphosphooligosaccharide---protein glycosyltransferase: 137393612.
